A KEGG organism pathway
Organism: Kluyvera intermedia (Prokaryotes > Bacteria > Enterobacteria > Kluyvera)
Projected from a reference pathway through KEGG orthologs, so not all of it need apply to this organism.

Interactions and regulation (reference wiring, genes placed by orthology)
  Key: -> activation, -| inhibition, => induced expression, =| repressed expression, --- binding, -+- dissociation, ..> indirect effect, -/- lost interaction, ... state change.
  phoP => pagP; arnB_2; arnC; arnA; arnD; arnT; arnE; arnF
  basS -> basR_1
  basR_1 => arnB_2; arnC; arnA; arnD; arnT; arnE; arnF; eptA
  dppA_2 --- sapB
  gsiA_8 --- sapB
  gsiA_9 --- sapC
  nlpE -> cpxA
  cpxA -> yycF
  yycF => amiB_1 group (amiB_1, amiB_2, amiA, amiC_2); ycfS; degP; dsbA; ppiA; marA_1
  marA_1 => mexA/acrA_1; mexB/acrB_3/bepG; tolC
  mexA/acrA_1 --- mexB/acrB_3/bepG
  the complex of mexA/acrA_1 + mexB/acrB_3/bepG --- tolC
  lpxA -> KDO2-lipid A

Genes
  phoP (NCTC12125_01765): Virulence transcriptional regulatory protein phoP [K07660]
  eptB (NCTC12125_04013): Phosphoethanolamine transferase eptB [K12975; EC 2.7.8.42]
  pagP (NCTC12125_00667): Lipid A palmitoyltransferase PagP precursor [K12973; EC 2.3.1.251]
  arnB_2 (NCTC12125_04153): UDP-4-amino-4-deoxy-L-arabinose--oxoglutarate aminotransferase [K07806; EC 2.6.1.87]
  arnC (NCTC12125_04154): Undecaprenyl-phosphate 4-deoxy-4-formamido-L-arabinose transferase [K10012; EC 2.4.2.53]
  arnA (NCTC12125_04155): Polymyxin resistance protein PmrI [K10011; EC 2.1.2.13, 1.1.1.305]
  arnD (NCTC12125_04156): Probable 4-deoxy-4-formamido-L-arabinose-phosphoundecaprenol deformylase ArnD [K13014; EC 3.5.1.-]
  arnT (NCTC12125_04157): Undecaprenyl phosphate-alpha-4-amino-4-deoxy-L-arabinose arabinosyl transferase [K07264; EC 2.4.2.43]
  arnE (NCTC12125_04158): Undecaprenyl phosphate-aminoarabinose flippase subunit ArnE [K12962]
  arnF (NCTC12125_04159): Undecaprenyl phosphate-aminoarabinose flippase subunit ArnF [K12963]
  basS (NCTC12125_02204): Sensor protein BasS [K07643; EC 2.7.13.3]
  basR_1 (NCTC12125_02203): Transcriptional regulatory protein BasR [K07771]
  eptA (NCTC12125_02202): Phosphoethanolamine transferase eptA [K03760; EC 2.7.8.43]
  dppA_2 (NCTC12125_01582): Dipeptide-binding protein [K19226]
  sapB (NCTC12125_01583): Peptide transport system permease protein sapB [K19227]
  sapC (NCTC12125_01584): Peptide transport system permease protein sapC [K19228]
  gsiA_8 (NCTC12125_01585): Glutathione import ATP-binding protein GsiA [K19229]
  gsiA_9 (NCTC12125_01586): Glutathione import ATP-binding protein GsiA [K19230]
  nlpE (NCTC12125_02830): Copper homeostasis protein CutF [K06079]
  cpxA (NCTC12125_03692): Sensor protein CpxA [K07640; EC 2.7.13.3]
  yycF (NCTC12125_03691): Transcriptional regulatory protein YycF [K07662]
  amiB_1 (NCTC12125_03306): N-acetylmuramoyl-L-alanine amidase AmiB precursor [K01448; EC 3.5.1.28]
  amiB_2 (NCTC12125_03307): N-acetylmuramoyl-L-alanine amidase AmiB precursor [K01448; EC 3.5.1.28]
  amiA (NCTC12125_00266): N-acetylmuramoyl-L-alanine amidase AmiA precursor [K01448; EC 3.5.1.28]
  amiC_2 (NCTC12125_04857): N-acetylmuramoyl-L-alanine amidase AmiC precursor [K01448; EC 3.5.1.28]
  ycfS (NCTC12125_01527): Probable L,D-transpeptidase YcfS precursor [K19236]
  degP (NCTC12125_02863): Periplasmic serine endoprotease DegP precursor [K04771; EC 3.4.21.107]
  dsbA (NCTC12125_03736): Thiol:disulfide interchange protein DsbA precursor [K03673; EC 1.8.4.15]
  ppiA (NCTC12125_04274): Peptidyl-prolyl cis-trans isomerase A precursor [K03767; EC 5.2.1.8]
  marA_1 (NCTC12125_01271): Multiple antibiotic resistance protein marA [K13632]
  mexA (NCTC12125_03847): Multidrug resistance protein mexA precursor [K03585]
  acrA_1 (NCTC12125_02548): Acriflavine resistance protein A precursor [K03585]
  mexB (NCTC12125_03846): Multidrug-efflux transporter MexB [K18138]
  acrB_3 (NCTC12125_02550): Acriflavine resistance protein B [K18138]
  bepG (NCTC12125_02394): Efflux pump membrane transporter BepG [K18138]
  tolC (NCTC12125_04570): Outer membrane protein tolC precursor [K12340]
  lpxA (NCTC12125_02843): Acyl-[acyl-carrier-protein]--UDP-N-acetylglucosamine O-acyltransferase [K00677; EC 2.3.1.129]

The pathway described above: Cationic antimicrobial peptide (CAMP) resistance - Kluyvera intermedia
KEGG pathway kie01503
Class: Human Diseases > Drug resistance: antimicrobial
